A KEGG organism pathway
Organism: Marixanthomonas sp. SCSIO 43207 (Prokaryotes > Bacteria > Bacteroidota > Marixanthomonas)
The steps and any description are KEGG's general ones. This genome's genes are matched to them by orthology.

Reaction sequence 1:
1) D-Fructose 6-phosphate <=> D-Mannose 6-phosphate. D-Mannose 6-phosphate <=> D-Fructose 6-phosphate (R00772, EC 5.3.1.8). Catalysed by mannose-6-phosphate isomerase: INR76_08480.
2) D-Mannose 6-phosphate <=> D-Mannose 1-phosphate (R01818, EC 5.4.2.8). Catalysed by phosphomannomutase: glmM (INR76_09760).
3) D-Mannose 1-phosphate <=> GDP-mannose. GTP + D-Mannose 1-phosphate <=> Diphosphate + GDP-mannose (R00885, EC 2.7.7.13). Catalysed by mannose-1-phosphate guanylyltransferase: INR76_06970.

Reaction sequence 2 (genes listed for only part of it):
1) D-Fructose 6-phosphate => D-Glucosamine 6-phosphate. L-Glutamine + D-Fructose 6-phosphate <=> L-Glutamate + D-Glucosamine 6-phosphate (R00768, EC 2.6.1.16). Catalysed by glutamine---fructose-6-phosphate transaminase (isomerizing): glmS (INR76_03080).
2) D-Glucosamine 6-phosphate <=> alpha-D-Glucosamine 1-phosphate. Reaction R02060. No gene is listed for this step.
3) alpha-D-Glucosamine 1-phosphate => N-Acetyl-alpha-D-glucosamine 1-phosphate. Reaction R05332. No gene is listed for this step.
4) N-Acetyl-alpha-D-glucosamine 1-phosphate => UDP-N-acetyl-alpha-D-glucosamine. Reaction R00416. No gene is listed for this step.
5) UDP-N-acetyl-alpha-D-glucosamine => UDP-N-acetyl-3-(1-carboxyvinyl)-D-glucosamine. Phosphoenolpyruvate + UDP-N-acetyl-alpha-D-glucosamine <=> UDP-N-acetyl-3-(1-carboxyvinyl)-D-glucosamine + Orthophosphate (R00660, EC 2.5.1.7). Catalysed by UDP-N-acetylglucosamine 1-carboxyvinyltransferase: murA (INR76_12075).
6) UDP-N-acetyl-3-(1-carboxyvinyl)-D-glucosamine => UDP-N-acetylmuramate. UDP-N-acetylmuramate + NAD+ <=> UDP-N-acetyl-3-(1-carboxyvinyl)-D-glucosamine + NADH + H+ (R03191, EC 1.3.1.98). Catalysed by UDP-N-acetylmuramate dehydrogenase: murB (INR76_01090). Alternatively: UDP-N-acetylmuramate + NADP+ <=> UDP-N-acetyl-3-(1-carboxyvinyl)-D-glucosamine + NADPH + H+ (R03192, EC 1.3.1.98). Catalysed by UDP-N-acetylmuramate dehydrogenase: murB.

Further reactions:
- 1,6-Anhydro-N-acetyl-beta-muramate => N-Acetylmuramic acid 6-phosphate. ATP + 1,6-Anhydro-N-acetyl-beta-muramate + H2O <=> ADP + N-Acetylmuramic acid 6-phosphate (R12755, EC 2.7.1.170). Catalysed by anhydro-N-acetylmuramic acid kinase: INR76_06870.
- UDP-glucose => UDP-glucuronate. UDP-glucose + H2O + 2 NAD+ <=> UDP-glucuronate + 2 NADH + 2 H+ (R00286, EC 1.1.1.22). Catalysed by UDPglucose 6-dehydrogenase: INR76_03915.
- UDP-glucose <=> UDP-alpha-D-galactose (R00291, EC 5.1.3.2). Catalysed by UDP-glucose 4-epimerase: galE (INR76_02160).
- UDP-N-acetyl-alpha-D-glucosamine <=> UDP-N-acetyl-D-galactosamine (R00418, EC 5.1.3.7). Catalysed by UDP-N-acetylglucosamine/UDP-N-acetyl-alpha-D-glucosaminouronate 4-epimerase: INR76_09965.
- UDP-N-acetyl-alpha-D-glucosamine <=> UDP-N-acetyl-D-mannosamine (R00420, EC 5.1.3.14). Catalysed by UDP-N-acetylglucosamine 2-epimerase (non-hydrolysing): wecB (INR76_03895), wecB (INR76_09955).
- N-Acetylmuramic acid 6-phosphate <=> N-Acetyl-D-glucosamine 6-phosphate. (R)-Lactate + N-Acetyl-D-glucosamine 6-phosphate <=> N-Acetylmuramic acid 6-phosphate + H2O (R08555, EC 4.2.1.126). Catalysed by N-acetylmuramic acid 6-phosphate etherase: murQ (INR76_08805).
- alpha-D-Glucose 6-phosphate <=> beta-D-Fructose 6-phosphate (R02740, EC 5.3.1.9). Catalysed by glucose-6-phosphate isomerase: pgi (INR76_10115).
- alpha-D-Glucose 6-phosphate <=> D-Fructose 6-phosphate (R13199, EC 5.3.1.9). Catalysed by glucose-6-phosphate isomerase: pgi.
- D-Glucose 1-phosphate => dTDP-glucose. dTTP + D-Glucose 1-phosphate <=> Diphosphate + dTDP-glucose (R02328, EC 2.7.7.24). Catalysed by glucose-1-phosphate thymidylyltransferase: INR76_03630, rfbA (INR76_03995).

This pathway is Amino sugar and nucleotide sugar metabolism - Marixanthomonas sp. SCSIO 43207.
KEGG pathway marx00520
Class: Metabolism > Glycan biosynthesis and metabolism

Modules complete in this genome:
- GDP-Man biosynthesis, Fru-6P => GDP-Man (M01000)
